A KEGG organism pathway
Organism: Methylobacterium terrae (Prokaryotes > Bacteria > Alphaproteobacteria > Methylobacterium)
Projected from a reference pathway through KEGG orthologs, so not all of it need apply to this organism.

[Reactions]
Malonyl-CoA + Acyl-carrier protein => Malonyl-[acyl-carrier protein]. Malonyl-CoA + Acyl-carrier protein <=> CoA + Malonyl-[acyl-carrier protein] (R01626, EC 2.3.1.39). Catalysed by [acyl-carrier-protein] S-malonyltransferase: fabD (DK419_07915).
Apo-[acyl-carrier protein] => Acyl-carrier protein. CoA + Apo-[acyl-carrier protein] <=> Adenosine 3',5'-bisphosphate + Acyl-carrier protein (R01625, EC 2.7.8.7). Catalysed by holo-[acyl-carrier protein] synthase: DK419_11085.

[Other genes on the map]
DK419_07905: acyl carrier protein [K02078]
DK419_12325: acyl carrier protein [K02078]

This pathway is Mycolic acid biosynthesis - Methylobacterium terrae.
KEGG pathway mtea00074
Class: Metabolism > Lipid metabolism
